# Biosynthesis of various antibiotics - Komagataeibacter oboediens
KEGG pathway koi00998
Organism: Komagataeibacter oboediens (Prokaryotes > Bacteria > Alphaproteobacteria > Komagataeibacter)
Genes are placed on KEGG's reference pathway by orthology. The organism may not use every step.
Class: Metabolism > Biosynthesis of other secondary metabolites

Reactions:
  Anthraniloyl-CoA => 2-Methylquinolin-4-ol. Anthraniloyl-CoA + 2 Malonyl-CoA <=> 2-Methylquinolin-4-ol + 3 CO2 + 3 CoA (R12049, EC 2.3.1.-). Catalysed by acyl carrier protein: LV478_10450, LV478_10520.
  L-Dihydroanticapsin => L-Anticapsin. L-Dihydroanticapsin + NAD+ <=> L-Anticapsin + NADH + H+ (R10917, EC 1.1.1.385). Catalysed by dihydroanticapsin dehydrogenase: LV478_11255.
